Vitamin digestion and absorption - Cercocebus atys (sooty mangabey)
KEGG pathway caty04977
Organism: Cercocebus atys (sooty mangabey) (Eukaryotes > Animals > Mammals > Primates)
The steps and any description are KEGG's general ones. This genome's genes are matched to them by orthology.
Class: Organismal Systems > Digestive system

## Interactions and regulation (reference wiring, genes placed by orthology)
  CUBN binds AMN.
  Cyanocobalamin/Methylcobalamin/Cobamide coenzyme binds the complex of CBLIF + CUBN.
  CBLIF binds Cyanocobalamin/Methylcobalamin/Cobamide coenzyme.
  CBLIF dissociates from Cyanocobalamin/Methylcobalamin/Cobamide coenzyme.
  Cyanocobalamin/Methylcobalamin/Cobamide coenzyme binds MMACHC.
  TCN2 binds Cyanocobalamin/Methylcobalamin/Cobamide coenzyme.
  Retinol binds RBP2.

## Genes
  LRAT (105580675): lecithin retinol acyltransferase [K00678; EC 2.3.1.135]
  BTD (105578326): biotinidase isoform X1 [K01435; EC 3.5.1.12]
  ABCC1 (105572213): multidrug resistance-associated protein 1 isoform X1 [K05665; EC 7.6.2.3]
  ABCD4 (105590845): ATP-binding cassette sub-family D member 4 isoform X1 [K05678; EC 7.6.2.8]
  APOA1 (105582447): apolipoprotein A-I [K08757]
  APOA4 (105582443): apolipoprotein A-IV [K08760]
  AWAT2 (105586143): acyl-CoA wax alcohol acyltransferase 2 [K11156; EC 2.3.1.75, 2.3.1.76]
  SCARB1 (105591023): scavenger receptor class B member 1 isoform X1 [K13885]
  PNLIP (105578048): LOW QUALITY PROTEIN: pancreatic triacylglycerol lipase [K14073; EC 3.1.1.3]
  SLC5A6 (105578469): solute carrier family 5 (sodium-dependent multivitamin transporter), member 6 [K14386]
  APOB (105578652): apolipoprotein B [K14462]
  FOLH1B (105592968): putative N-acetylated-alpha-linked acidic dipeptidase isoform X1 [K14592; EC 3.4.17.21]
  SLC19A1 (105575553): solute carrier family 19 (folate transporter), member 1 [K14609]
  105586961: solute carrier family 19 (thiamine transporter), member 2/3 [K14610]
  SLC19A2 (105600165): solute carrier family 19 (thiamine transporter), member 2/3 [K14610]
  SLC23A1 (105599854): solute carrier family 23 (nucleobase transporter), member 1 [K14611]
  SLC46A1 (105591517): MFS transporter, PCFT/HCP family, solute carrier family 46 (folate transporter), member 1 [K14613]
  CBLIF (105573028): gastric intrinsic factor [K14615]
  CUBN (105583883): cubilin [K14616]
  LMBRD1 (105589174): LMBR1 domain-containing protein 1 [K14617]
  MMACHC (105594589): methylmalonic aciduria and homocystinuria type C protein [K14618; EC 1.16.1.6, 2.5.1.151]
  TCN2 (105575729): transcobalamin-2 [K14619]
  SLC52A3 (105582202): riboflavin transporter 2 [K14620]
  PLB1 (105578433): phospholipase B1, membrane-associated [K14621; EC 3.1.1.4, 3.1.1.5]
  RBP2 (105586370): retinol binding protein 2 [K14622]
  AMN (105596735): protein amnionless [K18259]
